# Lysosome - Volvox carteri f. nagariensis
KEGG pathway vcn04142
Organism: Volvox carteri f. nagariensis (Eukaryotes > Plants > Green algae > Chlorophyceae)
The steps and any description are KEGG's general ones. This genome's genes are matched to them by orthology.
Class: Cellular Processes > Transport and catabolism

## Genes
VOLCADRAFT_79461: hypothetical protein [K02154]
atpvd1 (VOLCADRAFT_72840): vacuolar H+ ATPase V0 sector, subunit D [K02146]
atpvh1 (VOLCADRAFT_83249): vacuolar ATP synthase, subunit H [K02144]
VOLCADRAFT_107886: hypothetical protein [K02155]
VOLCADRAFT_109870: hypothetical protein [K03661]
VOLCADRAFT_103269: hypothetical protein [K01365; EC 3.4.22.15]
VOLCADRAFT_79608: hypothetical protein [K01365; EC 3.4.22.15]
VOLCADRAFT_120530: hypothetical protein [K08568; EC 3.4.18.1]
VOLCADRAFT_118894: hypothetical protein [K01192; EC 3.2.1.25]
ars1 (VOLCADRAFT_104983): periplasmic arylsulfatase, sulfate-repressible [K01137; EC 3.1.6.14]
VOLCADRAFT_93194: hypothetical protein [K01158; EC 3.1.22.1]
VOLCADRAFT_103449: hypothetical protein [K14410; EC 3.1.3.2]
VOLCADRAFT_84379: hypothetical protein [K01074; EC 3.1.2.22]
ssa5 (VOLCADRAFT_95412): hypothetical protein [K12384]
oeeB (VOLCADRAFT_121519): oxygen-evolving enhancer protein 2 [K12385]
VOLCADRAFT_56724: hypothetical protein [K21398]
VOLCADRAFT_87744: hypothetical protein [K05656]
chc1 (VOLCADRAFT_104811): vesicle coat protein clathrin, heavy chain [K04646]
VOLCADRAFT_101862: hypothetical protein [K12391]
VOLCADRAFT_65427: hypothetical protein [K12392]
VOLCADRAFT_108841: hypothetical protein [K12393]
VOLCADRAFT_106707: hypothetical protein [K12394]
VOLCADRAFT_87158: hypothetical protein [K12400]
VOLCADRAFT_61858: hypothetical protein [K12402]
VOLCADRAFT_109095: hypothetical protein [K12403]
VOLCADRAFT_116007: hypothetical protein [K27947]
